Coenzyme metabolism > molybdenum cofactor biosynthesis
Malus domestica, MapMan bin assignment (PLAZA 5.0)

Identifier: 7.1
Parent bin: Coenzyme metabolism
Child terms with annotated genes: Coenzyme metabolism > molybdenum cofactor biosynthesis > precursor Z biosynthesis (2); Coenzyme metabolism > molybdenum cofactor biosynthesis > molybdopterin biosynthesis (4); Coenzyme metabolism > molybdenum cofactor biosynthesis > molybdenum ion insertion (1); Coenzyme metabolism > molybdenum cofactor biosynthesis > modification (1)

Coenzyme metabolism > molybdenum cofactor biosynthesis > precursor Z biosynthesis (2):
- MD07G1150800
- MD02G1319400

Coenzyme metabolism > molybdenum cofactor biosynthesis > molybdopterin biosynthesis (4):
MD05G1003200 MD10G1004200 MD11G1211400 MD03G1195100

Coenzyme metabolism > molybdenum cofactor biosynthesis > molybdenum ion insertion (1):
MD11G1181200

Coenzyme metabolism > molybdenum cofactor biosynthesis > modification (1):
MD05G1221200
